A KEGG organism pathway
Organism: Burkholderia sola (Prokaryotes > Bacteria > Betaproteobacteria > Burkholderia)
Projected from a reference pathway through KEGG orthologs, so not all of it need apply to this organism.
Only part of this genome's gene assignments is listed here.

Reactions:
  L-2-Aminoadipate 6-semialdehyde <=> L-2-Aminoadipate (R13037). Catalysed by L-aminoadipate-semialdehyde dehydrogenase: amaB (ACVQKU_21580).
  [Dihydrolipoyllysine-residue succinyltransferase] S-glutaryldihydrolipoyllysine => Glutaryl-CoA. Glutaryl-CoA + Enzyme N6-(dihydrolipoyl)lysine <=> CoA + [Dihydrolipoyllysine-residue succinyltransferase] S-glutaryldihydrolipoyllysine (R02571, EC 2.3.1.61). Catalysed by 2-oxoglutarate dehydrogenase E2 component (dihydrolipoamide succinyltransferase): odhB (ACVQKU_07435).
  Enzyme N6-(dihydrolipoyl)lysine => Enzyme N6-(lipoyl)lysine. Enzyme N6-(dihydrolipoyl)lysine + NAD+ <=> Enzyme N6-(lipoyl)lysine + NADH + H+ (R07618, EC 1.8.1.4). Catalysed by dihydrolipoyl dehydrogenase: lpdA (ACVQKU_05980), lpdA (ACVQKU_07440), lpdA (ACVQKU_11160).

The pathway described above: Lysine degradation - Burkholderia sola
KEGG pathway bsoa00310
Class: Metabolism > Amino acid metabolism
